D-alanine biosynthesis in Legionella drancourtii LLAP12

Class: Amino-acid biosynthesis. Proteins placed by automatic annotation (unreviewed entries).

Sub-pathway: D-alanine from L-alanine
Step 1 of 1: alanine racemase (EC 5.1.1.1). Genes: LDG_5858 (G9EKW4)
  L-alanine = D-alanine [RHEA:20249]
